IMP biosynthesis via de novo pathway in Ureibacillus acetophenoni

Class: Purine metabolism. Proteins placed by automatic annotation (unreviewed entries).

Sub-pathway: IMP from 5-formamido-1-(5-phospho-D-ribosyl)imidazole-4-carboxamide
Step 1 of 1: IMP cyclohydrolase (EC 3.5.4.10); phosphoribosylaminoimidazolecarboxamide formyltransferase (EC 2.1.2.3). Genes: purH (SAMN05877842_10820, A0A285UGC0)
  IMP + H2O = 5-formamido-1-(5-phospho-D-ribosyl)imidazole-4-carboxamide [RHEA:18445]
  (6R)-10-formyltetrahydrofolate + 5-amino-1-(5-phospho-beta-D-ribosyl)imidazole-4-carboxamide = 5-formamido-1-(5-phospho-D-ribosyl)imidazole-4-carboxamide + (6S)-5,6,7,8-tetrahydrofolate [RHEA:22192]

Sub-pathway: N(1)-(5-phospho-D-ribosyl)glycinamide from 5-phospho-alpha-D-ribose 1-diphosphate
Step 1 of 2: amidophosphoribosyltransferase (EC 2.4.2.14). Genes: purF (SAMN05877842_10817, A0A285UFA9)
  5-phospho-beta-D-ribosylamine + L-glutamate + diphosphate = 5-phospho-alpha-D-ribose 1-diphosphate + L-glutamine + H2O [RHEA:14905]
Step 2 of 2: phosphoribosylamine--glycine ligase (EC 6.3.4.13). Genes: purD (SAMN05877842_10822, A0A285UF65)
  5-phospho-beta-D-ribosylamine + glycine + ATP = N(1)-(5-phospho-beta-D-ribosyl)glycinamide + ADP + phosphate + H(+) [RHEA:17453]

Sub-pathway: N(2)-formyl-N(1)-(5-phospho-D-ribosyl)glycinamide from N(1)-(5-phospho-D-ribosyl)glycinamide (10-formyl THF route)
Step 1 of 1: phosphoribosylglycinamide formyltransferase 1 (EC 2.1.2.2). Genes: purN (SAMN05877842_10819, A0A285UFK2)
  N(1)-(5-phospho-beta-D-ribosyl)glycinamide + (6R)-10-formyltetrahydrofolate = N(2)-formyl-N(1)-(5-phospho-beta-D-ribosyl)glycinamide + (6S)-5,6,7,8-tetrahydrofolate + H(+) [RHEA:15053]

Sub-pathway: 5-amino-1-(5-phospho-D-ribosyl)imidazole from N(2)-formyl-N(1)-(5-phospho-D-ribosyl)glycinamide
Step 1 of 2: phosphoribosylformylglycinamidine synthase (EC 6.3.5.3). Genes: purS (SAMN05877842_10814, A0A285UIM0), purL (SAMN05877842_10816, A0A285UJL7)
  N(2)-formyl-N(1)-(5-phospho-beta-D-ribosyl)glycinamide + L-glutamine + ATP + H2O = 2-formamido-N(1)-(5-O-phospho-beta-D-ribosyl)acetamidine + L-glutamate + ADP + phosphate + H(+) [RHEA:17129]
Step 1 of 2: phosphoribosylformylglycinamidine synthase (EC 6.3.5.3); glutaminase (EC 3.5.1.2). Genes: purQ (SAMN05877842_10815, A0A285UGB1)
  N(2)-formyl-N(1)-(5-phospho-beta-D-ribosyl)glycinamide + L-glutamine + ATP + H2O = 2-formamido-N(1)-(5-O-phospho-beta-D-ribosyl)acetamidine + L-glutamate + ADP + phosphate + H(+) [RHEA:17129]
  L-glutamine + H2O = L-glutamate + NH4(+) [RHEA:15889]
Step 2 of 2: phosphoribosylformylglycinamidine cyclo-ligase (EC 6.3.3.1). Genes: purM (SAMN05877842_10818, A0A285UEV2)
  2-formamido-N(1)-(5-O-phospho-beta-D-ribosyl)acetamidine + ATP = 5-amino-1-(5-phospho-beta-D-ribosyl)imidazole + ADP + phosphate + H(+) [RHEA:23032]

Sub-pathway: 5-amino-1-(5-phospho-D-ribosyl)imidazole-4-carboxylate from 5-amino-1-(5-phospho-D-ribosyl)imidazole (N5-CAIR route)
Step 1 of 2: 5-(carboxyamino)imidazole ribonucleotide synthase (EC 6.3.4.18). Genes: purK (SAMN05877842_10811, A0A285UJK7)
  5-amino-1-(5-phospho-beta-D-ribosyl)imidazole + hydrogencarbonate + ATP = 5-carboxyamino-1-(5-phospho-D-ribosyl)imidazole + ADP + phosphate + 2 H(+) [RHEA:19317]
Step 2 of 2: 5-(carboxyamino)imidazole ribonucleotide mutase (EC 5.4.99.18). Genes: purE (SAMN05877842_10810, A0A285UF40)
  5-carboxyamino-1-(5-phospho-D-ribosyl)imidazole + H(+) = 5-amino-1-(5-phospho-D-ribosyl)imidazole-4-carboxylate [RHEA:13193]

Sub-pathway: 5-amino-1-(5-phospho-D-ribosyl)imidazole-4-carboxamide from 5-amino-1-(5-phospho-D-ribosyl)imidazole-4-carboxylate
Step 1 of 2: phosphoribosylaminoimidazolesuccinocarboxamide synthase (EC 6.3.2.6). Genes: purC (SAMN05877842_10813, A0A285UES2), purC (SAMN05877842_10887, A0A285UFB4)
  5-amino-1-(5-phospho-D-ribosyl)imidazole-4-carboxylate + L-aspartate + ATP = (2S)-2-[5-amino-1-(5-phospho-beta-D-ribosyl)imidazole-4-carboxamido]succinate + ADP + phosphate + 2 H(+) [RHEA:22628]
Step 2 of 2: adenylosuccinate lyase (EC 4.3.2.2). Genes: SAMN05877842_10812 (A0A285UF47)
  (2S)-2-[5-amino-1-(5-phospho-beta-D-ribosyl)imidazole-4-carboxamido]succinate = 5-amino-1-(5-phospho-beta-D-ribosyl)imidazole-4-carboxamide + fumarate [RHEA:23920]
  N(6)-(1,2-dicarboxyethyl)-AMP = fumarate + AMP [RHEA:16853]

Sub-pathway: formate from 10-formyl-5,6,7,8-tetrahydrofolate
Step 1 of 1: formyltetrahydrofolate deformylase (EC 3.5.1.10). Genes: purU (SAMN05877842_10215, A0A285U236)
  (6R)-10-formyltetrahydrofolate + H2O = (6S)-5,6,7,8-tetrahydrofolate + formate + H(+) [RHEA:19833]
